Organism: Methylobrevis pamukkalensis. Proteins placed by automatic annotation (unreviewed entries).

Member: 3-deoxy-8-phosphooctulonate synthase (EC 2.5.1.55). Genes: kdsA (A6302_02852, A0A1E3H0J7)
  D-arabinose 5-phosphate + phosphoenolpyruvate + H2O = 3-deoxy-alpha-D-manno-2-octulosonate-8-phosphate + phosphate [RHEA:14053]

Pathway: lipopolysaccharide biosynthesis (bacterial outer membrane biogenesis) in Methylobrevis pamukkalensis.
